MapMan bin: Protein homeostasis > ubiquitin-proteasome system > ubiquitin-fold protein conjugation > ubiquitin conjugation (ubiquitylation) > ubiquitin-ligase E3 activities > RING-domain E3 ligase activities > RING-H2-class ligase activities > ubiquitin protein ligase (RFI2)
Species: Punica granatum
Database: MapMan bin assignment (PLAZA 5.0)
Identifier: 19.2.2.1.4.3.3.6
Parent bin: Protein homeostasis > ubiquitin-proteasome system > ubiquitin-fold protein conjugation > ubiquitin conjugation (ubiquitylation) > ubiquitin-ligase E3 activities > RING-domain E3 ligase activities > RING-H2-class ligase activities

Genes assigned to this bin (3):
- PGR004G2206
- PGR031G0021
- PGR083G1363
